EMBL GEMs Nocardia vinacea NBRC 16497: Fructose and mannose metabolism
Organism: Nocardia vinacea NBRC 16497
3 reactions and 5 genes.
The model file names no subsystems; reactions are grouped by the subsystem or pathway that their identifiers have in BiGG, VMH, KEGG or MetaCyc, so a group may be only a fragment of its pathway.

1. D Fructose 1 phosphate D glyceraldehyde 3 phosphate lyase (FBA2), EC 4.1.2.13
   D-Fructose 1-phosphate ⇌ Dihydroxyacetone phosphate + D-Glyceraldehyde  (cytosol)
   Genes: WP_040696454.1

2. Mannose 1 phosphate guanylyltransferase (MAN1PT), EC 2.7.7.13
   GTP + H+ + D-Mannose 1-phosphate → GDP-D-mannose + Diphosphate  (cytosol)
   Genes: WP_040694959.1

3. D sorbitol dehydrogenase  D fructose producing (SBTD_D2), EC 1.1.1.15
   NAD+ + D-Sorbitol → D-Fructose + H+ + NADH  (cytosol)
   Genes: WP_040689412.1 or WP_040691012.1 or WP_040700232.1